Solute transport > carrier-mediated transport > MFS superfamily > molybdate anion transporter (MOT2)
Tarenaya hassleriana, MapMan bin assignment (PLAZA 5.0)

Identifier: 24.2.2.15
Parent bin: Solute transport > carrier-mediated transport > MFS superfamily

Genes assigned to this bin (6):
- THA.LOC104807620
- THA.LOC104811902
- THA.LOC104809308
- THA.LOC104814941
- THA.LOC104825159
- THA.LOC104804202
